A KEGG organism pathway
Organism: Sinorhizobium americanum (Prokaryotes > Bacteria > Alphaproteobacteria > Sinorhizobium)
The steps and any description are KEGG's general ones. This genome's genes are matched to them by orthology.

Genes
- htpG (SAMCFNEI73_pC0948): HSP90 family heat shock protein [K04079]
- SAMCFNEI73_Ch0079: tRNA-Met [K14230]
- SAMCFNEI73_Ch2600: tRNA-Met [K14230]
- SAMCFNEI73_Ch2970: tRNA-Met [K14230]
- SAMCFNEI73_Ch3119: tRNA-Met [K14230]
- SAMCFNEI73_Ch3384: tRNA-Met [K14230]
- dnaK (SAMCFNEI73_Ch0157): chaperone protein DnaK [K04043]
- groEL (SAMCFNEI73_Ch0829): chaperonin GroEL [K04077; EC 5.6.1.7]
- groEL (SAMCFNEI73_Ch1264): chaperonin GroEL [K04077; EC 5.6.1.7]
- groEL (SAMCFNEI73_pB0110): chaperonin GroEL [K04077; EC 5.6.1.7]
- groEL (SAMCFNEI73_pC1396): chaperonin GroEL [K04077; EC 5.6.1.7]
- SAMCFNEI73_Ch0344: cation transport protein, ChaC related [K07232; EC 4.3.2.7]
- chaC (SAMCFNEI73_Ch3029): cation transport protein ChaC [K07232; EC 4.3.2.7]

The pathway described above: Integrated stress response (ISR) signaling pathway - Sinorhizobium americanum
KEGG pathway same04156
Class: Cellular Processes > Cell growth and death
